One subsystem of Gut microbiome atlas model msp_1880, a genome-scale metabolic model of unclassified Phascolarctobacterium (metagenomic species pangenome msp_1880): 6 reactions.
The model file names no subsystems; reactions are grouped by the subsystem or pathway that their identifiers have in BiGG, VMH, KEGG or MetaCyc, so a group may be only a fragment of its pathway.

1. sn-Glycero-3-phosphocholine glycerophosphohydrolase, EC 3.1.4.2, 3.1.4.46
   H2O + Glycerophosphocholine -> Glycerol-3-phosphate + Choline  (cytosol)

2. sn-Glycerol-3-phosphate:(acceptor) 2-oxidoreductase, EC 1.1.99.5
   FAD + Glycerol-3-phosphate <-> Glycerone-phosphate + FADH2  (cytosol)

3. sn-Glycerol-3-phosphate:NADP+ 2-oxidoreductase, EC 1.1.1.261, 1.1.1.94
   NADPH + H+ + Glycerone-phosphate -> NADP + Glycerol-3-phosphate  (cytosol)

4. CTP:sn-glycerol-3-phosphate cytidylyltransferase, EC 2.7.7.39
   CTP + Glycerol-3-phosphate <-> PPi + CDPglycerol  (cytosol)

5. sn-Glycero-3-phosphoethanolamine glycerophosphohydrolase, EC 3.1.4.2, 3.1.4.46
   H2O + Glycerophosphoethanolamine -> Glycerol-3-phosphate + Aminoethanol  (cytosol)

6. Phosphatidylethanolamine 1-acylhydrolase, EC 3.1.1.32
   H2O + Phosphatidylethanolamine -> Carboxylic acid + H+ + L-1-Lysophosphatidylethanolamine  (cytosol)

Subsystem: Glycerophospholipid metabolism